A KEGG organism pathway
Organism: Scheffersomyces stipitis (Eukaryotes > Fungi > Ascomycetes > Pichiomycetes)
Derived from the reference map by orthology, which does not show that the pathway is active here.

Reaction sequence 1:
1. Pyruvate + Thiamin diphosphate => 2-(alpha-Hydroxyethyl)thiamine diphosphate. Pyruvate + Thiamin diphosphate <=> 2-(alpha-Hydroxyethyl)thiamine diphosphate + CO2 (R00014, EC 1.2.4.1). Catalysed by pyruvate dehydrogenase E1 component subunit alpha: PDA1 (PICST_80322); pyruvate dehydrogenase E1 component subunit beta: PDB1 (PICST_68238).
2. 2-(alpha-Hydroxyethyl)thiamine diphosphate + Enzyme N6-(lipoyl)lysine <=> [Dihydrolipoyllysine-residue acetyltransferase] S-acetyldihydrolipoyllysine + Thiamin diphosphate (R03270, EC 1.2.4.1). Catalysed by pyruvate dehydrogenase E1 component subunit alpha: PDA1; pyruvate dehydrogenase E1 component subunit beta: PDB1.
3. [Dihydrolipoyllysine-residue acetyltransferase] S-acetyldihydrolipoyllysine => Acetyl-CoA + Enzyme N6-(dihydrolipoyl)lysine. Acetyl-CoA + Enzyme N6-(dihydrolipoyl)lysine <=> CoA + [Dihydrolipoyllysine-residue acetyltransferase] S-acetyldihydrolipoyllysine (R02569, EC 2.3.1.12). Catalysed by pyruvate dehydrogenase E2 component (dihydrolipoyllysine-residue acetyltransferase): LAT1 (PICST_82614).
Alternative to steps 1-3: Pyruvate => Acetyl-CoA. Pyruvate + CoA + NAD+ <=> Acetyl-CoA + CO2 + NADH + H+ (R00209, EC 1.2.1.104). Catalysed by pyruvate dehydrogenase E1 component subunit alpha: PDA1; pyruvate dehydrogenase E1 component subunit beta: PDB1; dihydrolipoyl dehydrogenase: LPD1 (PICST_36951); pyruvate dehydrogenase E2 component (dihydrolipoyllysine-residue acetyltransferase): LAT1.
4. Enzyme N6-(dihydrolipoyl)lysine <=> Enzyme N6-(lipoyl)lysine. Enzyme N6-(dihydrolipoyl)lysine + NAD+ <=> Enzyme N6-(lipoyl)lysine + NADH + H+ (R07618, EC 1.8.1.4). Catalysed by dihydrolipoyl dehydrogenase: LPD1.

Reaction sequence 2:
1. Glycine + Lipoylprotein <=> [Protein]-S8-aminomethyldihydrolipoyllysine + CO2 (R03425, EC 1.4.4.2). Catalysed by glycine cleavage system P protein (glycine dehydrogenase): GCV2 (PICST_75631).
2. [Protein]-S8-aminomethyldihydrolipoyllysine + Tetrahydrofolate <=> Dihydrolipoylprotein + 5,10-Methylenetetrahydrofolate + Ammonia (R04125, EC 2.1.2.10). Catalysed by glycine cleavage system T protein (aminomethyltransferase): GCV1 (PICST_83560).
3. Dihydrolipoylprotein <=> Lipoylprotein. Dihydrolipoylprotein + NAD+ <=> Lipoylprotein + NADH + H+ (R03815, EC 1.8.1.4). Catalysed by dihydrolipoyl dehydrogenase: LPD1.
4. From the substrate of step 2: Glycine + Tetrahydrofolate => Ammonia + 5,10-Methylenetetrahydrofolate. Glycine + Tetrahydrofolate + NAD+ <=> 5,10-Methylenetetrahydrofolate + Ammonia + CO2 + NADH + H+ (R01221, EC 1.4.1.27). Catalysed by glycine cleavage system P protein (glycine dehydrogenase): GCV2; dihydrolipoyl dehydrogenase: LPD1; glycine cleavage system T protein (aminomethyltransferase): GCV1; glycine cleavage system H protein: GCV3 (PICST_75530).

Reaction sequence 3:
1. Octanoyl-[acp] => [Glycine cleavage system H]-N6-octanoyl-L-lysine. Octanoyl-[acp] + Glycine cleavage system H <=> [Glycine cleavage system H]-N6-octanoyl-L-lysine + Acyl-carrier protein (R12428, EC 2.3.1.181). Catalysed by lipoyl(octanoyl) transferase 2: LAB2 (PICST_62311).
2. [Glycine cleavage system H]-N6-octanoyl-L-lysine => Dihydrolipoylprotein. [Glycine cleavage system H]-N6-octanoyl-L-lysine + [Fe-S] cluster scaffold protein carrying a [4Fe-4S]2+ cluster + 2 S-Adenosyl-L-methionine + 2 Reduced [2Fe-2S] ferredoxin + 8 H+ <=> Dihydrolipoylprotein + [Fe-S] cluster scaffold protein + 2 Hydrogen sulfide + 4 Fe2+ + 2 L-Methionine + 2 5'-Deoxyadenosine + 2 Oxidized [2Fe-2S] ferredoxin (R12424, EC 2.8.1.8). Catalysed by lipoyl synthase: LIP12 (PICST_86231).

Reaction sequence 4:
1. Octanoyl-CoA => [Lipoyl-carrier protein E2]-N6-octanoyl-L-lysine. Octanoyl-CoA + Lipoyl-carrier protein E2 <=> [Lipoyl-carrier protein E2]-N6-octanoyl-L-lysine + CoA (R12431, EC 2.3.1.-). Catalysed by octanoyl-CoA:protein transferase: PICST_58727.
2. [Lipoyl-carrier protein E2]-N6-octanoyl-L-lysine => Enzyme N6-(dihydrolipoyl)lysine. [Lipoyl-carrier protein E2]-N6-octanoyl-L-lysine + [Fe-S] cluster scaffold protein carrying a [4Fe-4S]2+ cluster + 2 S-Adenosyl-L-methionine + 2 Reduced [2Fe-2S] ferredoxin + 8 H+ <=> Enzyme N6-(dihydrolipoyl)lysine + [Fe-S] cluster scaffold protein + 2 Hydrogen sulfide + 4 Fe2+ + 2 L-Methionine + 2 5'-Deoxyadenosine + 2 Oxidized [2Fe-2S] ferredoxin (R12423, EC 2.8.1.8). Catalysed by lipoyl synthase: LIP12.

Further reactions:
2-Oxoglutarate + Thiamin diphosphate => 3-Carboxy-1-hydroxypropyl-ThPP. 2-Oxoglutarate + Thiamin diphosphate <=> 3-Carboxy-1-hydroxypropyl-ThPP + CO2 (R00621, EC 1.2.4.2). Catalysed by 2-oxoglutarate dehydrogenase E1 component: KGD1 (PICST_79721).
3-Carboxy-1-hydroxypropyl-ThPP + Enzyme N6-(lipoyl)lysine <=> [Dihydrolipoyllysine-residue succinyltransferase] S-succinyldihydrolipoyllysine + Thiamin diphosphate (R03316, EC 1.2.4.2). Catalysed by 2-oxoglutarate dehydrogenase E1 component: KGD1.
[Dihydrolipoyllysine-residue succinyltransferase] S-glutaryldihydrolipoyllysine => Enzyme N6-(dihydrolipoyl)lysine + Glutaryl-CoA. Glutaryl-CoA + Enzyme N6-(dihydrolipoyl)lysine <=> CoA + [Dihydrolipoyllysine-residue succinyltransferase] S-glutaryldihydrolipoyllysine (R02571, EC 2.3.1.61). Catalysed by 2-oxoglutarate dehydrogenase E2 component (dihydrolipoamide succinyltransferase): KGD2 (PICST_68297).
[Dihydrolipoyllysine-residue succinyltransferase] S-succinyldihydrolipoyllysine => Succinyl-CoA + Enzyme N6-(dihydrolipoyl)lysine. Succinyl-CoA + Enzyme N6-(dihydrolipoyl)lysine <=> CoA + [Dihydrolipoyllysine-residue succinyltransferase] S-succinyldihydrolipoyllysine (R02570, EC 2.3.1.61). Catalysed by 2-oxoglutarate dehydrogenase E2 component (dihydrolipoamide succinyltransferase): KGD2.

Compounds on the reference map, across all species:
CO2; Ammonia; Pyruvate; Acetyl-CoA; 2-Oxoglutarate; Glycine; Thiamin diphosphate; Succinyl-CoA; Tetrahydrofolate; 3-Methyl-2-oxobutanoic acid; 5,10-Methylenetetrahydrofolate; 4-Methyl-2-oxopentanoate; 2-Oxoadipate; Glutaryl-CoA; 2-Methylpropanoyl-CoA; (S)-3-Methyl-2-oxopentanoic acid; [Protein]-S8-aminomethyldihydrolipoyllysine; Octanoyl-CoA; Lipoylprotein; Dihydrolipoate; 3-Methylbutanoyl-CoA; Dihydrolipoylprotein; 2-(alpha-Hydroxyethyl)thiamine diphosphate; 3-Carboxy-1-hydroxypropyl-ThPP; Octanoyl-[acp]; [Dihydrolipoyllysine-residue succinyltransferase] S-glutaryldihydrolipoyllysine; Octanoic acid; Enzyme N6-(lipoyl)lysine; Enzyme N6-(dihydrolipoyl)lysine; 3-Methyl-1-hydroxybutyl-ThPP; [Dihydrolipoyllysine-residue (2-methylpropanoyl)transferase] S-(3-methylbutanoyl)dihydrolipoyllysine; 2-Methyl-1-hydroxypropyl-ThPP; [Dihydrolipoyllysine-residue (2-methylpropanoyl)transferase] S-(2-methylpropanoyl)dihydrolipoyllysine; 2-Methyl-1-hydroxybutyl-ThPP; [Dihydrolipoyllysine-residue (2-methylpropanoyl)transferase] S-(2-methylbutanoyl)dihydrolipoyllysine; (S)-2-Methylbutanoyl-CoA; Lipoyl-AMP; (R)-Lipoate; [Dihydrolipoyllysine-residue succinyltransferase] S-succinyldihydrolipoyllysine; [Dihydrolipoyllysine-residue acetyltransferase] S-acetyldihydrolipoyllysine; [Glycine cleavage system H]-N6-octanoyl-L-lysine; [Lipoyl-carrier protein E2]-N6-octanoyl-L-lysine; Dihydrolipoyl-AMP; 4-Carboxy-1-hydroxybutyryl-ThPP

Name of this pathway: Lipoic acid metabolism - Scheffersomyces stipitis
KEGG pathway pic00785
Class: Metabolism > Metabolism of cofactors and vitamins

Modules complete in this genome:
Glycine cleavage system (M00621)
Pyruvate oxidation, pyruvate => acetyl-CoA (M00307)
Lipoic acid biosynthesis, eukaryotes, octanoyl-ACP => dihydrolipoyl-H (M00882)
Lipoic acid biosynthesis, octanoyl-CoA => dihydrolipoyl-E2 (M00884)

Related pathways:
Citrate cycle (TCA cycle); Fatty acid biosynthesis; Glycine, serine and threonine metabolism; Valine, leucine and isoleucine degradation; Lysine degradation; Pyruvate metabolism
